Valine, leucine and isoleucine degradation in Desulfatibacillum alkenivorans (strain AK-01)
Subsystem of Path2Models BMID000000140925, a genome-scale metabolic model of Desulfatibacillum alkenivorans (strain AK-01). It holds 21 reactions and 44 genes.
The model assigns no subsystems; reactions are grouped by the KEGG pathway of their KEGG reaction, so a group may be only a fragment of its pathway. Arrows are two-way because the pipeline did not curate directions.

reaction | equation | compartment | EC | gene rule | PMID
MNXR341_i: Acetyl-CoA:acetyl-CoA C-acetyltransferase | CoA + acetoacetyl-CoA(4-) <-> 2 acetyl-CoA(4-) | intracellular | 2.3.1.16, 2.3.1.9 | Dalk_0056 or Dalk_0104 or Dalk_0492 or Dalk_3190 or Dalk_3344 or Dalk_3345 or Dalk_3346 or Dalk_3619 or Dalk_3863 or Dalk_4045 or Dalk_4048 or Dalk_4943 | -
MNXR2984_i: (S)-3-hydroxy-3-methylglutaryl-CoA acetoacetate-lyase (acetyl-CoA-forming) | acetoacetate + acetyl-CoA(4-) <-> (3S)-3-hydroxy-3-methylglutaryl-CoA(5-) | intracellular | 4.1.3.4 | Dalk_3796 | -
MNXR342_i: acetyl-CoA:propanoyl-CoA 2-C-acetyltransferase | CoA + 2-methylacetoacetyl-CoA(4-) <-> acetyl-CoA(4-) + propionyl-CoA(4-) | intracellular | 2.3.1.16, 2.3.1.9 | Dalk_0057 or Dalk_3660 or Dalk_4459 or Dalk_4853 | -
MNXR35990_i: 3-Methylcrotonoyl-CoA:carbon-dioxide ligase (ADP-forming) | H(+) + ADP + phosphate + 3-methylglutaconyl-CoA <-> ATP + 3-methylbut-2-enoyl-CoA + bicarbonate | intracellular | 6.4.1.4 | Dalk_3793 | -
MNXR5605_i: 3-Hydroxyisopentyl-CoA hydro-lyase | H2O + 3-methylbut-2-enoyl-CoA <-> 3-hydroxyisovaleryl-CoA | intracellular | 4.2.1.17 | Dalk_2472 or Dalk_4693 | -
MNXR54968_i: 3-methylbutanoyl-CoA:(acceptor) 2,3-oxidoreductase | H(+) + isovaleryl-CoA + FAD <-> H(+) + FADH2 + 3-methylbut-2-enoyl-CoA | intracellular | 1.3.8.4, 1.3.8.7, 1.3.99.10, 1.3.99.3 | Dalk_2322 or Dalk_2546 or Dalk_3591 | -
MNXR1873_i: (2S,3S)-3-Hydroxy-2-methylbutanoyl-CoA hydro-liase | H2O + 2-methylbut-2-enoyl-CoA <-> (2S,3S)-3-hydroxy-2-methylbutanoyl-CoA(4-) | intracellular | 4.2.1.17 | Dalk_2472 or Dalk_4693 | -
MNXR3604_i: (R)-Methylmalonyl-CoA CoA-carbonylmutase | succinyl-CoA(5-) <-> (R)-methylmalonyl-CoA(5-) | intracellular | 5.4.99.2 | Dalk_0220 or Dalk_0221 or Dalk_1724 or Dalk_2754 | -
MNXR3601_i: Methylmalonyl-CoA epimerase | (R)-methylmalonyl-CoA(5-) <-> (S)-methylmalonyl-CoA(5-) | intracellular | 5.1.99.1 | Dalk_3779 | -
MNXR32870_i: (S)-3-Hydroxyisobutyryl-CoA hydro-lyase | H2O + methacrylyl-CoA <-> (S)-3-hydroxyisobutyryl-CoA | intracellular | 4.2.1.17 | Dalk_2472 or Dalk_4693 | -
MNXR59384_i: 2-methylpropanoyl-CoA:(acceptor) 2,3-oxidoreductase | AH2 + methacrylyl-CoA <-> isobutyryl-CoA + an oxidized electron acceptor | intracellular | 1.3.8.1, 1.3.8.7, 1.3.99.-, 1.3.99.12 | Dalk_2322 or Dalk_2546 or Dalk_3591 or Dalk_1296 | -
MNXR57763_i: (S)-2-methylbutanoyl-CoA:acceptor 2,3-oxidoreductase | AH2 + 2-methylbut-2-enoyl-CoA <-> 2-methylbutanoyl-CoA + an oxidized electron acceptor | intracellular | 1.3.8.1, 1.3.8.7, 1.3.99.12, 1.3.99.2, 1.3.99.3 | Dalk_2322 or Dalk_2546 or Dalk_3591 or Dalk_1296 | -
MNXR5949_i: L-Isoleucine:oxygen oxidoreductase (deaminating) | H2O + L-isoleucine zwitterion + dioxygen <-> NH4(+) + hydrogen peroxide + (S)-3-methyl-2-oxovalerate | intracellular | 1.4.3.2 | Dalk_0389 or Dalk_1230 | -
MNXR31743_i: L-Isoleucine:2-oxoglutarate aminotransferase | 2-oxoglutarate + L-isoleucine zwitterion <-> (S)-3-methyl-2-oxovalerate + L-glutamate | intracellular | 2.6.1.42, 2.6.1.67 | Dalk_0389 or Dalk_1230 or MetaCyc_GHP2_391_MONOMER | -
MNXR32586_i: L-Valine:2-oxoglutarate aminotransferase | 3-methyl-2-oxobutanoate + L-glutamate <-> L-valine zwitterion + 2-oxoglutarate | intracellular | 2.6.1.42, 2.6.1.6 | Dalk_0389 or Dalk_1230 or MetaCyc_GHP2_391_MONOMER | -
MNXR31792_i: L-Leucine:2-oxoglutarate aminotransferase | 4-methyl-2-oxopentanoate + L-glutamate <-> L-leucine zwitterion + 2-oxoglutarate | intracellular | 2.6.1.42, 2.6.1.6, 2.6.1.67 | Dalk_0389 or Dalk_1230 or MetaCyc_GHP2_391_MONOMER | -
MNXR30457_i: L-3-amino-isobutanoate:2-oxoglutarate aminotransferase | 2-oxoglutarate + (S)-3-aminoisobutyric acid zwitterion <-> L-glutamate + (S)-methylmalonate semialdehyde | intracellular | 2.6.1.22 | - | -
MNXR2960_i: 3-Hydroxy-2-methylpropanoate:NAD+ oxidoreductase | 3-hydroxy-2-isobutyrate + NAD(+) <-> H(+) + NADH(2-) + (S)-methylmalonate semialdehyde | intracellular | 1.1.1.31, 1.1.1.35 | - | -
MNXR5732_i: L-leucine:NAD+ oxidoreductase (deaminating) | H(+) + NADH(2-) + NH4(+) + 4-methyl-2-oxopentanoate <-> L-leucine zwitterion + H2O + NAD(+) | intracellular | 1.4.1.9 | Dalk_0389 or Dalk_1230 | -
MNXR14818_i: L-Valine:NAD+ oxidoreductase(deaminating) | H(+) + NADH(2-) + NH4(+) + 3-methyl-2-oxobutanoate <-> L-valine zwitterion + H2O + NAD(+) | intracellular | 1.4.1.23, 1.4.1.9 | Dalk_0389 or Dalk_1230 | -
MNXR60456_i: enzyme N6-(dihydrolipoyl)lysine:NAD+ oxidoreductase | H(+) + NADH(2-) + Enzyme N6-(lipoyl)lysine <-> dihydrolipoylprotein + NAD(+) | intracellular | 1.8.1.4 | Dalk_1627 or Dalk_1628 or Dalk_1629 or Dalk_1630 or Dalk_2230 or Dalk_2231 or Dalk_2232 or Dalk_2233 or Dalk_2711 or Dalk_2712 or Dalk_2713 or Dalk_2714 | -

Genes: Dalk_0056, Dalk_0104, Dalk_0492, Dalk_3190, Dalk_3344, Dalk_3345, Dalk_3346, Dalk_3619, Dalk_3863, Dalk_4045, Dalk_4048, Dalk_4943, Dalk_3796, Dalk_3793, Dalk_2472, Dalk_4693, Dalk_0389, Dalk_1230, MetaCyc_GHP2_391_MONOMER, Dalk_0057, Dalk_3660, Dalk_4459, Dalk_4853, Dalk_0220, Dalk_0221, Dalk_1724, Dalk_2754, Dalk_3779, Dalk_2322, Dalk_2546, Dalk_3591, Dalk_1296, Dalk_1627, Dalk_1628, Dalk_1629, Dalk_1630, Dalk_2230, Dalk_2231, Dalk_2232, Dalk_2233, Dalk_2711, Dalk_2712, Dalk_2713, Dalk_2714